Beta-alanine biosynthesis in Rosa chinensis

Class: Amino-acid biosynthesis. Proteins placed by automatic annotation (unreviewed entries).

Other members. Genes: RchiOBHm_Chr7g0177971 (A0A2P6P1R2)
